# Xanthomonas hydrangeae NCPPB 4692

Carbohydrate-active enzymes of this genome, by CAZy family (locus or protein name [GenBank protein]).
Taxonomy ID: 2775159
Lineage: cellular organisms; Bacteria; Pseudomonadati; Pseudomonadota; Gammaproteobacteria; Lysobacterales; Lysobacteraceae; Xanthomonas
Glycoside Hydrolases (GH) in 97 proteins; GlycosylTransferases (GT) in 55 proteins; Polysaccharide Lyases (PL) in 9 proteins; Carbohydrate Esterases (CE) in 9 proteins; Carbohydrate-Binding Modules (CBM) in 15 proteins

GH1 (1): AB8814_19565 [XDZ20811.1]
GH2 (4): AB8814_04190 (GalA) [XDZ22154.1]; AB8814_05340 [XDZ22364.1]; AB8814_15445 (GalA) [XDZ20073.1]; AB8814_06975 [XDZ22653.1]
GH3 (7): AB8814_15290 (NagZ) [XDZ20048.1]; AB8814_06970 [XDZ22652.1]; AB8814_16090 [XDZ20182.1]; AB8814_20505 [XDZ20983.1]; AB8814_14665 [XDZ19929.1]; AB8814_22125 [XDZ21261.1]; AB8814_12930 [XDZ19611.1]
GH4 (1): AB8814_06945 [XDZ22649.1]
GH5 (5): AB8814_00150 [XDZ23666.1]; AB8814_00155 [XDZ21420.1]; AB8814_00140 [XDZ21418.1]; AB8814_00145 [XDZ21419.1]; AB8814_12915 [XDZ19608.1]
GH5+CBM2 (1): AB8814_03730 [XDZ22069.1]
GH6 (1): AB8814_05350 [XDZ23445.1]
GH9 (1): AB8814_09330 [XDZ23074.1]
GH12 (2): AB8814_04395 [XDZ23436.1]; AB8814_04390 [XDZ22188.1]
GH13 (4): AB8814_02460 (TreY) [XDZ21843.1]; AB8814_00875 (TreS) [XDZ21548.1]; AB8814_00870 [XDZ21547.1]; AB8814_04485 [XDZ22202.1]
GH15 (2): AB8814_21500 [XDZ21157.1]; AB8814_06275 [XDZ22532.1]
GH16 (1): AB8814_15580 [XDZ20095.1]
GH18 (1): AB8814_06985 [XDZ22654.1]
GH19 (2): AB8814_19950 [XDZ20879.1]; AB8814_16840 [XDZ20310.1]
GH20 (1): AB8814_06980 [XDZ23468.1]
GH23 (4): AB8814_08545 [XDZ22936.1]; AB8814_04250 [XDZ22163.1]; AB8814_09660 [XDZ23135.1]; AB8814_23340 [XDZ23793.1]
GH23+CBM50 (1): AB8814_16690 [XDZ20286.1]
GH28 (2): AB8814_09955 [XDZ23187.1]; AB8814_03975 [XDZ22114.1]
GH29 (2): AB8814_06990 [XDZ22655.1]; AB8814_06845 (fragment) [XDZ22633.1]
GH29+CBMnc+CBM32 (1): AB8814_15455 [XDZ20074.1]
GH31 (1): AB8814_13035 [XDZ19631.1]
GH33 (1): AB8814_06840 [XDZ22632.1]
GH35 (4): AB8814_09235 [XDZ23056.1]; AB8814_06930 [XDZ22646.1]; AB8814_06960 [XDZ22651.1]; AB8814_13040 (GalD) [XDZ23544.1]
GH37 (1): AB8814_03675 (TreA) [XDZ22060.1]
GH39 (1): AB8814_21360 [XDZ21131.1]
GH43 (2): AB8814_03670 [XDZ22059.1]; AB8814_22220 [XDZ21274.1]
GH43+CBM91 (2): AB8814_22120 [XDZ23658.1]; AB8814_00945 [XDZ21561.1]
GH51 (1): AB8814_15555 [XDZ20090.1]
GH53 (2): AB8814_03440 [XDZ22016.1]; AB8814_15440 [XDZ20072.1]
GH67 (1): AB8814_22105 [XDZ21258.1]
GH73 (1): AB8814_11890 (FlgJ) [XDZ19428.1]
GH74 (1): AB8814_13050 [XDZ19633.1]
GH77 (1): AB8814_02455 [XDZ21842.1]
GH84 (1): AB8814_20785 [XDZ21033.1]
GH92 (4): AB8814_04580 [XDZ22221.1]; AB8814_06935 [XDZ22647.1]; AB8814_16130 [XDZ20189.1]; AB8814_22730 [XDZ21362.1]
GH94 (1): AB8814_21950 [XDZ23654.1]
GH95 (1): AB8814_13030 [XDZ19630.1]
GH97 (1): AB8814_05335 [XDZ22363.1]
GH103 (2): AB8814_03980 (MltB) [XDZ22115.1]; AB8814_22405 [XDZ21302.1]
GH113 (1): AB8814_18480 [XDZ20609.1]
GH121 (1): AB8814_09265 [XDZ23062.1]
GH125 (1): AB8814_06940 [XDZ22648.1]
GH144 (1): AB8814_10250 [XDZ23239.1]
GH146 (2): AB8814_11255 [XDZ19319.1]; AB8814_09285 [XDZ23065.1]
GH186 (1): AB8814_22345 [XDZ21295.1]
GHnc (9): AB8814_23925 [XDZ23850.1]; AB8814_23290 (fragment) [XDZ23783.1]; AB8814_02880 [XDZ23416.1]; AB8814_02670 [XDZ21882.1]; AB8814_19445 [XDZ20791.1]; AB8814_05700 [XDZ23451.1]; AB8814_08935 [XDZ23491.1]; AB8814_16415 (MltG) [XDZ20237.1]; AB8814_03985 [XDZ22116.1]
GT1 (2): AB8814_09100 [XDZ23034.1]; AB8814_20750 [XDZ21026.1]
GT2 (15): AB8814_20175 [XDZ20919.1]; AB8814_12675 (PgaC) [XDZ19566.1]; AB8814_07105 [XDZ22675.1]; AB8814_06175 [XDZ22513.1]; AB8814_20695 [XDZ21015.1]; AB8814_03755 (MdoH) [XDZ22072.1]; AB8814_19415 [XDZ20785.1]; AB8814_11185 [XDZ23394.1]; AB8814_18490 [XDZ20610.1]; AB8814_18500 [XDZ20612.1]; AB8814_16475 [XDZ20248.1]; AB8814_09090 [XDZ23032.1]; AB8814_13430 [XDZ19700.1]; AB8814_19395 [XDZ20782.1]; AB8814_21530 [XDZ21161.1]
GT2+GT2 (2): AB8814_12000 [XDZ23530.1]; AB8814_18860 [XDZ20682.1]
GT2+GTnc (1): AB8814_06725 [XDZ22612.1]
GT4 (7): AB8814_06170 (fragment) [XDZ22512.1]; AB8814_17090 [XDZ20353.1]; AB8814_13400 [XDZ23549.1]; AB8814_19555 [XDZ20810.1]; AB8814_04590 [XDZ22223.1]; AB8814_09035 [XDZ23022.1]; AB8814_13395 [XDZ19694.1]
GT5 (1): AB8814_02440 (GlgA) [XDZ21839.1]
GT9 (1): AB8814_16650 [XDZ20279.1]
GT19 (1): AB8814_14870 (LpxB) [XDZ23565.1]
GT20 (1): AB8814_06270 (OtsA) [XDZ22531.1]
GT25 (1): AB8814_01205 [XDZ21610.1]
GT26 (1): AB8814_09060 [XDZ23027.1]
GT28 (1): AB8814_18270 (MurG) [XDZ20570.1]
GT30 (1): AB8814_04605 (WaaA) [XDZ22226.1]
GT32 (1): AB8814_09355 [XDZ23079.1]
GT41 (1): AB8814_17555 [XDZ20435.1]
GT51 (4): AB8814_07100 (MtgA) [XDZ22674.1]; AB8814_05015 [XDZ22303.1]; AB8814_06730 (MrcB) [XDZ22613.1]; AB8814_16320 (PbpC) [XDZ23589.1]
GT70 (1): AB8814_09050 [XDZ23025.1]
GT84+GH189+GH94 (1): AB8814_00230 [XDZ21432.1]
GT94 (1): AB8814_09040 [XDZ23023.1]
GT119 (2): AB8814_18275 (FtsW) [XDZ20571.1]; AB8814_03970 (RodA) [XDZ22113.1]
GT121 (2): AB8814_04595 [XDZ22224.1]; AB8814_20180 [XDZ20920.1]
GT138 (1): AB8814_10945 (XopaH) [XDZ23350.1]
GTnc (3): AB8814_04325 [XDZ22176.1]; AB8814_11470 [XDZ19356.1]; AB8814_18525 [XDZ20617.1]
GTnc+GT2 (1): AB8814_18865 [XDZ20683.1]
PL1 (5): AB8814_18670 [XDZ20646.1]; AB8814_03705 (fragment) [XDZ22066.1]; AB8814_09960 (fragment) [XDZ23506.1]; AB8814_18665 [XDZ20645.1]; AB8814_07355 [XDZ22717.1]
PL3 (1): AB8814_02765 [XDZ21899.1]
PL4 (1): AB8814_04400 [XDZ22189.1]
PL9 (1): AB8814_03170 [XDZ21970.1]
PL10 (1): AB8814_00655 (PelA) [XDZ21508.1]
CE4 (1): AB8814_01655 (PuuE) [XDZ21694.1]
CE4+GH153 (1): AB8814_12670 (PgaB) [XDZ19565.1]
CE8 (1): AB8814_00650 [XDZ21507.1]
CE9 (1): AB8814_04230 (NagA) [XDZ22160.1]
CE11 (1): AB8814_18240 (LpxC) [XDZ20564.1]
CE12 (2): AB8814_00970 [XDZ21566.1]; AB8814_00910 [XDZ21554.1]
CE20 (2): AB8814_22110 [XDZ21259.1]; AB8814_13045 [XDZ19632.1]
CBM13+CBM13 (1): AB8814_15560 [XDZ20091.1]
CBM48+GH13 (5): AB8814_02445 [XDZ21840.1]; AB8814_02450 (TreZ) [XDZ21841.1]; AB8814_02470 (GlgX) [XDZ21845.1]; AB8814_00880 (GlgB) [XDZ23404.1]; AB8814_06085 (GlgX) [XDZ22495.1]
CBM50 (3): AB8814_20370 [XDZ20957.1]; AB8814_13255 [XDZ19668.1]; AB8814_20205 [XDZ20925.1]